L-leucine biosynthesis in Dorea phocaeensis

Class: Amino-acid biosynthesis. Proteins placed by automatic annotation (unreviewed entries).

Sub-pathway: L-leucine from 3-methyl-2-oxobutanoate
Step 1 of 4: 2-isopropylmalate synthase (EC 2.3.3.13). Genes: leuA (G5A66_01425, A0A850HBS3)
  3-methyl-2-oxobutanoate + acetyl-CoA + H2O = (2S)-2-isopropylmalate + CoA + H(+) [RHEA:21524]
Step 2 of 4: 3-isopropylmalate dehydratase (EC 4.2.1.33). Genes: leuD (G5A66_02725, A0A850HHE1), leuC (G5A66_02730, A0A850HLB9)
  (2R,3S)-3-isopropylmalate = (2S)-2-isopropylmalate [RHEA:32287]
Step 3 of 4: 3-isopropylmalate dehydrogenase (EC 1.1.1.85). Genes: leuB (G5A66_05295, A0A850HIB2)
  (2R,3S)-3-isopropylmalate + NAD(+) = 4-methyl-2-oxopentanoate + CO2 + NADH [RHEA:32271]
Step 4 of 4: branched-chain-amino-acid transaminase (EC 2.6.1.42). Genes: G5A66_02145 (A0A850HCJ0)
  L-isoleucine + 2-oxoglutarate = (S)-3-methyl-2-oxopentanoate + L-glutamate [RHEA:24801]
  L-leucine + 2-oxoglutarate = 4-methyl-2-oxopentanoate + L-glutamate [RHEA:18321]
  L-valine + 2-oxoglutarate = 3-methyl-2-oxobutanoate + L-glutamate [RHEA:24813]
